Organism: Zea mays M37W
Source: MaizeGDB_E2P2_M37W E2P2 pathway table (computationally predicted pathway/genome database)

Steps:
1. (S)-(+)-allantoin [out] + H+ [out] => (S)-(+)-allantoin [in] + H+ [in] (location: inner membrane (sensu Gram-negative Bacteria))
   no enzyme is linked to this step in the database
2. (S)-(+)-allantoin + H2O => H+ + allantoate (EC 3.5.2.5)
   enzyme: allantoinase, encoded by Zm00032ab141230, Zm00032ab390880, Zm00032ab453730
3. 2 H+ + allantoate + H2O => (S)-ureidoglycine + ammonium + CO2 (EC 3.5.3.9)
   enzyme: allantoate deiminase, encoded by Zm00032ab406550
4. (S)-ureidoglycine + H2O => (S)-ureidoglycolate + ammonium (EC 3.5.3.26)
   enzyme: (S)-ureidoglycine aminohydrolase, encoded by Zm00032ab336960
5. 2 H+ + H2O + (S)-ureidoglycolate => 2 ammonium + CO2 + glyoxylate (EC 3.5.1.116)
   enzyme: ureidoglycolate amidohydrolase, encoded by Zm00032ab032070

Genes (6): Zm00032ab141230, Zm00032ab390880, Zm00032ab453730, Zm00032ab406550, Zm00032ab336960, Zm00032ab032070

This is the pathway allantoin degradation to glyoxylate II

Identifier: PWY-5692
Pathway class: Allantoin Degradation
Sub-pathways: allantoin degradation to ureidoglycolate II (ammonia producing)
Evidence in the reference record: experimental
References: PMID 10860551

Summary (from the reference record of this pathway):
As part of the allantoin degradation pathway, allantoate can be converted to S-ureidoglycolate in two routes. In one route (EC 3.5.3.4) the nitrogen is liberated as urea and in the other (EC 3.5.3.9) it is liberated as ammonia (the later route is performed in two steps, via the intermediate a (-)-ureidoglycine). In addition, there are two possible routes from S-ureidoglycolate to glyoxylate: In one route (EC 4.3.2.3) nitrogen is liberated as urea, and the other (EC 3.5.3.19) it is liberated as ammonia. There has been an ongoing debate which of these routes is used by the soy bean plant Glycine max. Early reports found that different cultivars were utilizing different routes [PMID 16664492, 16664133, 16665292, 16666035, 10944160]. Specifically, [PMID 16666035] reported that this plant is the first organism in which the whole pathway proceeds without production of urea, and this pathway is described here. It should be noted that a later study questioned this statement, suggesting that the previous investigations may have been misled by side effects of the enzyme inhibitor used. That study proposed that both cultivars are utilizing the same degradation pathway, in which the route from allantoate to S-ureidoglycolate involves the production of ammonia, while the conversion of S-ureidoglycolate to glyoxylate was carried out by EC 4.3.2.3, resulting in production of urea [PMID 15020640] (see allantoin degradation to glyoxylate III).
